Organism: Marininema mesophilum. Proteins placed by automatic annotation (unreviewed entries).

Other members. Genes: SAMN05444487_10346 (A0A1H2T7I5)

Pathway: butanoate metabolism (lipid metabolism) in Marininema mesophilum.
